Propanoate metabolism in Brachyspira aalborgi 513A
Subsystem of AGORA2 Brachyspira aalborgi 513A, a genome-scale metabolic model of Brachyspira aalborgi 513A, version 2.01. It holds 3 reactions and 4 genes.

1. Acetoacetyl Coenzyme A:Acetate Coa-Transferase, EC 6.2.1.16
   Acetoacetate + ATP + CoA => Acetoacetyl-CoA + AMP + Diphosphate  (cytosol)
   Genes: unknown gene and (Brachyspira_aalborgi_513A__.RAST.CDS.1103 or Brachyspira_aalborgi_513A__.RAST.CDS.9)
   Rhea 16120; KEGG R01357; MetaNetX MNXR95136

2. Phosphate acetyltransferase, EC 2.3.1.8
   phosphate + Propanoyl-CoA => CoA + Propanoyl phosphate  (cytosol)
   Genes: Brachyspira_aalborgi_513A__.RAST.CDS.266
   MetaNetX MNXR4501

3. Propionate kinase, EC 2.7.2.1
   ADP + Propanoyl phosphate <=> ATP + Propionate  (cytosol)
   Genes: Brachyspira_aalborgi_513A__.RAST.CDS.89
   MetaNetX MNXR4375